Organism: Setaria italica. Proteins placed by automatic annotation (unreviewed entries).

Member: trehalose-phosphatase (EC 3.1.3.12). Genes: SETIT_006695mg (K3XXN7), LOC101756806 (K3YI47), LOC101760189 (K3YTH1), LOC101781644 (K3YTJ0), LOC101755613 (K3ZU90), LOC101755214 (K3ZUD7), LOC101755626 (K3ZUU5), SETIT_032762mg (K4A1L8), LOC101769336 (K4AB96), LOC101786844 (K4AC23), SETIT_0163031mg (A0A0Q3THM7)
  alpha,alpha-trehalose 6-phosphate + H2O = alpha,alpha-trehalose + phosphate [RHEA:23420]

Pathway: trehalose biosynthesis (glycan biosynthesis) in Setaria italica.
